KBase model GCF_000981505.1: Lipopolysaccharide Biosynthesis / Recycling
Organism: Candidatus Methylopumilus planktonicus
10 reactions and 1 gene.
The model file names no subsystems; reactions are grouped by the subsystem or pathway that their identifiers have in BiGG, VMH, KEGG or MetaCyc, so a group may be only a fragment of its pathway.

reaction | equation | compartment | EC | gene rule | PMID
LPS heptose kinase I (LPS core synthesis) | ATP + heptosyl-heptosyl-kdo2-lipidA → ADP + 4 H+ + phospho-heptosyl-heptosyl-kdo2-lipidA | cytosol | - | - | -
heptosyltransferase III (LPS core synthesis) | ADP-L-glycero-D-manno-heptose + phospho-heptosyl-heptosyl-kdo2-lipidA → ADP + heptosyl-phospho-heptosyl-heptosyl-kdo2-lipidA | cytosol | - | - | -
LPS heptose kinase II (LPS core synthesis) | ATP + heptosyl-phospho-heptosyl-heptosyl-kdo2-lipidA → ADP + H+ + phospho-heptosyl-phospho-heptosyl-heptosyl-kdo2-lipidA | cytosol | - | - | -
3-deoxy-D-manno-octulosonic acid transferase III (LPS core biosynthesis) | CMP-KDO + phospho-heptosyl-phospho-heptosyl-heptosyl-kdo2-lipidA → CMP + H+ + kdo-phospho-heptosyl-phospho-heptosyl-heptosyl-kdo2-lipidA | cytosol | - | - | -
rhamnosyltransferase I (LPS core biosynthesis) | 4 H+ + dTDP-rhamnose + kdo-phospho-heptosyl-phospho-heptosyl-heptosyl-kdo2-lipidA → dTDP + inner core oligosaccharide lipid A | cytosol | - | - | -
glucosyltransferase I (LPS core synthesis) | UDP-glucose + inner core oligosaccharide lipid A ⇌ UDP + 4 H+ + glucosyl-inner core oligosaccharide lipid A | cytosol | - | BN1208_RS07135 | -
galactosyltransferase I (LPS core synthesis) | UDP-glucose + glucosyl-inner core oligosaccharide lipid A → UDP + galactosyl-glucosyl-inner core oligosaccharide lipid A | cytosol | - | - | -
glucosyltransferase II (LPS core synthesis) | UDP-glucose + galactosyl-glucosyl-inner core oligosaccharide lipid A → UDP + glucosyl-galactosyl-glucosyl-inner core oligosaccharide lipid A | cytosol | - | - | -
glucosyltransferase III (LPS core synthesis) | UDP-glucose + glucosyl-galactosyl-glucosyl-inner core oligosaccharide lipid A → UDP + glucosyl-glucosyl-galactosyl-glucosyl-inner core oligosaccharide lipid A | cytosol | - | - | -
heptosyltransferase IV (LPS core synthesis) | ADP-L-glycero-D-manno-heptose + glucosyl-glucosyl-galactosyl-glucosyl-inner core oligosaccharide lipid A → ADP + core oligosaccharide lipid A | cytosol | - | - | -